L-ascorbate biosynthesis in Oryza glumipatula

Class: Cofactor biosynthesis. Proteins placed by automatic annotation (unreviewed entries).

Member: L-gulonolactone oxidase (EC 1.1.3.8). Genes: OGLUM01G30950 (A0A0D9YDD8), OGLUM02G01790 (A0A0D9YLK8), OGLUM03G24040 (A0A0D9Z9K3), OGLUM04G08840 (A0A0D9ZJH6), OGLUM04G08860 (A0A0D9ZJH8), OGLUM08G01130 (A0A0E0AQ48)
  L-gulono-1,4-lactone + O2 = L-ascorbate + H2O2 + H(+) [RHEA:32363]
Other members. Genes: OGLUM08G21920 (A0A0E0AXQ8), OGLUM12G03050 (A0A0E0BNS4)
